A KEGG organism pathway
Organism: Glutamicibacter arilaitensis (Prokaryotes > Bacteria > Actinomycetota > Glutamicibacter)
Genes are placed on KEGG's reference pathway by orthology. The organism may not use every step.

Genes
* pcrA (AARI_05680): ATP-dependent DNA helicase PcrA [K03657; EC 5.6.2.4]
* AARI_21330: putative ATP-dependent DNA helicase [K03657; EC 5.6.2.4]
* AARI_21360: putative ATP-dependent DNA helicase [K03657; EC 5.6.2.4]
* xseA (AARI_22390): exodeoxyribonuclease VII large subunit [K03601; EC 3.1.11.6]
* xseB (AARI_22400): exodeoxyribonuclease VII small subunit [K03602; EC 3.1.11.6]
* AARI_03700: single-stranded DNA-binding protein [K03111]
* ssb (AARI_18650): single-stranded DNA-binding protein [K03111]
* ssb (AARI_34010): single-stranded DNA-binding protein [K03111]
* AARI_pI00010: single-stranded DNA-binding protein [K03111]
* dnaE (AARI_20640): DNA polymerase III subunit alpha [K02337; EC 2.7.7.7]
* dnaN (AARI_00020): DNA polymerase III subunit beta [K02338; EC 2.7.7.7]
* dnaX (AARI_03180): DNA polymerase III, subunits gamma and tau [K02343; EC 2.7.7.7]
* holA (AARI_16950): DNA polymerase III subunit delta [K02340; EC 2.7.7.7]
* AARI_05190: putative DNA polymerase III subunit delta prime [K02341; EC 2.7.7.7]
* AARI_13030: putative DNA polymerase III subunit epsilon [K02342; EC 2.7.7.7]
* AARI_18340: putative DNA polymerase III subunit epsilon [K02342; EC 2.7.7.7]
* AARI_21390: putative DNA polymerase III subunit epsilon [K02342; EC 2.7.7.7]
* AARI_33870: putative exonuclease [K02342; EC 2.7.7.7]
* ligA (AARI_08620): DNA ligase [K01972; EC 6.5.1.2]

The pathway described above: Mismatch repair - Glutamicibacter arilaitensis
KEGG pathway aai03430
Class: Genetic Information Processing > Replication and repair

DNA mismatch repair (MMR) is a highly conserved biological pathway that plays a key role in maintaining genomic stability. MMR corrects DNA mismatches generated during DNA replication, thereby preventing mutations from becoming permanent in dividing cells. MMR also suppresses homologous recombination and was recently shown to play a role in DNA damage signaling. Defects in MMR are associated with genome-wide instability, predisposition to certain types of cancer including HNPCC, resistance to certain chemotherapeutic agents, and abnormalities in meiosis and sterility in mammalian systems. The Escherichia coli MMR pathway has been extensively studied and is well characterized. In E. coli, the mismatch-activated MutS-MutL-ATP complex licenses MutH to incise the nearest unmethylated GATC sequence. UvrD and an exonuclease generate a gap. This gap is filled by pol III and DNA ligase. The GATC sites are then methylated by Dam. Several human MMR proteins have been identified based on their homology to E. coli MMR proteins. These include human homologs of MutS and MutL. Although E. coli MutS and MutL proteins are homodimers, human MutS and MutL homologs are heterodimers. The role of hemimethylated dGATC sites as a signal for strand discrimination is not conserved from E. coli to human. Human MMR is presumed to be nick-directed in vivo, and is thought to discriminate daughter and template strands using a strand-specific nick.
